L-histidine biosynthesis in Halomonas heilongjiangensis

Class: Amino-acid biosynthesis. Proteins placed by automatic annotation (unreviewed entries).

Sub-pathway: L-histidine from 5-phospho-alpha-D-ribose 1-diphosphate
Step 1 of 9: ATP phosphoribosyltransferase (EC 2.4.2.17). Genes: hisG (C1H66_13895, A0A2N7TKP4)
  1-(5-phospho-beta-D-ribosyl)-ATP + diphosphate = 5-phospho-alpha-D-ribose 1-diphosphate + ATP [RHEA:18473]
Step 2 of 9: phosphoribosyl-ATP diphosphatase (EC 3.6.1.31). Genes: hisE (C1H66_06075, A0A2N7TR06)
  1-(5-phospho-beta-D-ribosyl)-ATP + H2O = 1-(5-phospho-beta-D-ribosyl)-5'-AMP + diphosphate + H(+) [RHEA:22828]
Step 3 of 9: phosphoribosyl-AMP cyclohydrolase (EC 3.5.4.19); phosphoribosyl-ATP diphosphatase (EC 3.6.1.31). Genes: hisI (C1H66_05055, A0A2N7TR32)
  1-(5-phospho-beta-D-ribosyl)-5'-AMP + H2O = 1-(5-phospho-beta-D-ribosyl)-5-[(5-phospho-beta-D-ribosylamino)methylideneamino]imidazole-4-carboxamide [RHEA:20049]
  1-(5-phospho-beta-D-ribosyl)-ATP + H2O = 1-(5-phospho-beta-D-ribosyl)-5'-AMP + diphosphate + H(+) [RHEA:22828]
Step 4 of 9: 1-(5-phosphoribosyl)-5-[(5-phosphoribosylamino)methylideneamino]imidazole-4-carboxamide isomerase (EC 5.3.1.16). Genes: hisA (C1H66_20160, A0A2N7TGK7)
  1-(5-phospho-beta-D-ribosyl)-5-[(5-phospho-beta-D-ribosylamino)methylideneamino]imidazole-4-carboxamide = 5-[(5-phospho-1-deoxy-D-ribulos-1-ylimino)methylamino]-1-(5-phospho-beta-D-ribosyl)imidazole-4-carboxamide [RHEA:15469]
Step 5 of 9: imidazole glycerol-phosphate synthase (EC 4.3.2.10). Genes: hisF (C1H66_20165, A0A2N7TGJ9)
  5-[(5-phospho-1-deoxy-D-ribulos-1-ylimino)methylamino]-1-(5-phospho-beta-D-ribosyl)imidazole-4-carboxamide + L-glutamine = D-erythro-1-(imidazol-4-yl)glycerol 3-phosphate + 5-amino-1-(5-phospho-beta-D-ribosyl)imidazole-4-carboxamide + L-glutamate + H(+) [RHEA:24793]
Step 5 of 9: imidazole glycerol-phosphate synthase (EC 4.3.2.10); glutaminase (EC 3.5.1.2). Genes: hisH (C1H66_20155, A0A2N7TGK2)
  5-[(5-phospho-1-deoxy-D-ribulos-1-ylimino)methylamino]-1-(5-phospho-beta-D-ribosyl)imidazole-4-carboxamide + L-glutamine = D-erythro-1-(imidazol-4-yl)glycerol 3-phosphate + 5-amino-1-(5-phospho-beta-D-ribosyl)imidazole-4-carboxamide + L-glutamate + H(+) [RHEA:24793]
  L-glutamine + H2O = L-glutamate + NH4(+) [RHEA:15889]
Step 6 of 9: imidazoleglycerol-phosphate dehydratase (EC 4.2.1.19). Genes: hisB (C1H66_20150, A0A2N7TGK1)
  D-erythro-1-(imidazol-4-yl)glycerol 3-phosphate = 3-(imidazol-4-yl)-2-oxopropyl phosphate + H2O [RHEA:11040]
Step 7 of 9: histidinol-phosphate transaminase (EC 2.6.1.9). Genes: hisC (C1H66_20215, A0A2N7TGL7)
  L-histidinol phosphate + 2-oxoglutarate = 3-(imidazol-4-yl)-2-oxopropyl phosphate + L-glutamate [RHEA:23744]
Step 9 of 9: histidinol dehydrogenase (EC 1.1.1.23). Genes: hisD (C1H66_13890, A0A2N7TKM7)
  L-histidinol + 2 NAD(+) + H2O = L-histidine + 2 NADH + 3 H(+) [RHEA:20641]

Not placed at a step:
Other members. Genes: hisZ (C1H66_09415, A0A2N7TNK6)
